# Cell cycle organisation > mitosis and meiosis > meiotic recombination > meiotic crossover > class I interference-sensitive crossover pathway > SHOC1-PTD heterodimer > component PTD

Organism: Schrenkiella parvula
Source: MapMan bin assignment (PLAZA 5.0)

Genes assigned to this bin (1):
- Sp1g11350

Identifier: 13.3.5.5.1.4.1
Parent bin: Cell cycle organisation > mitosis and meiosis > meiotic recombination > meiotic crossover > class I interference-sensitive crossover pathway > SHOC1-PTD heterodimer
